Organism: Malacoplasma iowae DK-CPA. Proteins placed by automatic annotation (unreviewed entries).

Sub-pathway: UMP from uracil
Step 1 of 1: uracil phosphoribosyltransferase (EC 2.4.2.9). Genes: upp (P271_354, A0A084U3H8)
  UMP + diphosphate = 5-phospho-alpha-D-ribose 1-diphosphate + uracil [RHEA:13017]

Pathway: UMP biosynthesis via salvage pathway (pyrimidine metabolism) in Malacoplasma iowae DK-CPA.
